Organism: Physcomitrium patens
Source: MapMan bin assignment (MapMan store resource 542)

Genes assigned to this bin (5):
pp3c9_12460v3.1, pp3c15_5630v3.1, pp3c9_6010v3.1, pp3c9_16960v3.1, pp3c15_4880v3.1

MapMan bin: Solute transport > channels > CorA family > metal cation transporter (CorA)
Identifier: 24.3.3.2
Parent bin: Solute transport > channels > CorA family
